Organism: Setaria viridis
Source: MapMan bin assignment (PLAZA 5.0)

NADPH-dependent (3):
- LOC117837904 (thioredoxin reductase NTRB)
- LOC117843241 (thioredoxin reductase NTRC)
- LOC117854274 (thioredoxin reductase NTRA)

Ferredoxin-dependent (FTR) complex (3):
- LOC117853792 (ferredoxin-thioredoxin reductase catalytic chain, chloroplastic)
- LOC117863834 (ferredoxin-thioredoxin reductase, variable chain)
- LOC117865995 (ferredoxin-thioredoxin reductase, variable chain)

MapMan bin: Redox homeostasis > thiol-based redox regulation > thioredoxin reductase activities
Identifier: 10.4.1
Parent bin: Redox homeostasis > thiol-based redox regulation
Child terms with annotated genes: Redox homeostasis > thiol-based redox regulation > thioredoxin reductase activities > NADPH-dependent thioredoxin reductase (3); Redox homeostasis > thiol-based redox regulation > thioredoxin reductase activities > ferredoxin-dependent thioredoxin reductase (FTR) complex (3)
